Peptidoglycan biosynthesis in Lactiplantibacillus garii

Class: Cell wall biogenesis. Proteins placed by automatic annotation (unreviewed entries).

Member: D-alanine--D-alanine ligase (EC 6.3.2.4). Genes: ddl (D1831_05560, A0A3R8KLY4)
  2 D-alanine + ATP = D-alanyl-D-alanine + ADP + phosphate + H(+) [RHEA:11224]
Member: UDP-N-acetylmuramate dehydrogenase (EC 1.3.1.98). Genes: murB (D1831_02540, A0A3R8KGJ0)
  UDP-N-acetyl-alpha-D-muramate + NADP(+) = UDP-N-acetyl-3-O-(1-carboxyvinyl)-alpha-D-glucosamine + NADPH + H(+) [RHEA:12248]
Member: glutamate racemase (EC 5.1.1.3). Genes: murI (D1831_03925, A0A426D907)
  L-glutamate = D-glutamate [RHEA:12813]
Member: UDP-N-acetylmuramoyl-L-alanine--D-glutamate ligase (EC 6.3.2.9). Genes: murD (D1831_01535, A0A426DAE3)
  UDP-N-acetyl-alpha-D-muramoyl-L-alanine + D-glutamate + ATP = UDP-N-acetyl-alpha-D-muramoyl-L-alanyl-D-glutamate + ADP + phosphate + H(+) [RHEA:16429]
Member: UDP-N-acetylglucosamine 1-carboxyvinyltransferase (EC 2.5.1.7). Genes: murA (D1831_07875, A0A3R8KEF7), murA (D1831_05630, A0A3R8KF79)
  phosphoenolpyruvate + UDP-N-acetyl-alpha-D-glucosamine = UDP-N-acetyl-3-O-(1-carboxyvinyl)-alpha-D-glucosamine + phosphate [RHEA:18681]
Member: phospho-N-acetylmuramoyl-pentapeptide-transferase (EC 2.7.8.13). Genes: mraY (D1831_01530, A0A426DAC7)
  UDP-N-acetyl-alpha-D-muramoyl-L-alanyl-gamma-D-glutamyl-L-lysyl-D-alanyl-D-alanine + di-trans,octa-cis-undecaprenyl phosphate = Mur2Ac(oyl-L-Ala-gamma-D-Glu-L-Lys-D-Ala-D-Ala)-di-trans,octa-cis-undecaprenyl diphosphate + UMP [RHEA:21920]
Member: undecaprenyldiphospho-muramoylpentapeptide beta-N-acetylglucosaminyltransferase (EC 2.4.1.227). Genes: murG (D1831_01540, A0A426DAI8)
  Mur2Ac(oyl-L-Ala-gamma-D-Glu-L-Lys-D-Ala-D-Ala)-di-trans,octa-cis-undecaprenyl diphosphate + UDP-N-acetyl-alpha-D-glucosamine = beta-D-GlcNAc-(1->4)-Mur2Ac(oyl-L-Ala-gamma-D-Glu-L-Lys-D-Ala-D-Ala)-di-trans,octa-cis-undecaprenyl diphosphate + UDP + H(+) [RHEA:23192]
Member: UDP-N-acetylmuramate--L-alanine ligase (EC 6.3.2.8). Genes: murC (D1831_10395, A0A426D5K3)
  UDP-N-acetyl-alpha-D-muramate + L-alanine + ATP = UDP-N-acetyl-alpha-D-muramoyl-L-alanine + ADP + phosphate + H(+) [RHEA:23372]
Member: UDP-N-acetylmuramoyl-L-alanyl-D-glutamate--2,6-diaminopimelate ligase (EC 6.3.2.13). Genes: murE (D1831_00875, A0A426DAL4)
  UDP-N-acetyl-alpha-D-muramoyl-L-alanyl-D-glutamate + meso-2,6-diaminopimelate + ATP = UDP-N-acetyl-alpha-D-muramoyl-L-alanyl-gamma-D-glutamyl-meso-2,6-diaminopimelate + ADP + phosphate + H(+) [RHEA:23676]
Member: UDP-N-acetylmuramoyl-tripeptide--D-alanyl-D-alanine ligase (EC 6.3.2.10). Genes: murF (D1831_07835, A0A3R8QQY8)
  D-alanyl-D-alanine + UDP-N-acetyl-alpha-D-muramoyl-L-alanyl-gamma-D-glutamyl-meso-2,6-diaminopimelate + ATP = UDP-N-acetyl-alpha-D-muramoyl-L-alanyl-gamma-D-glutamyl-meso-2,6-diaminopimeloyl-D-alanyl-D-alanine + ADP + phosphate + H(+) [RHEA:28374]
  UDP-N-acetyl-alpha-D-muramoyl-L-alanyl-gamma-D-glutamyl-L-lysine + D-alanyl-D-alanine + ATP = UDP-N-acetyl-alpha-D-muramoyl-L-alanyl-gamma-D-glutamyl-L-lysyl-D-alanyl-D-alanine + ADP + phosphate + H(+) [RHEA:16085]
Member: lipid II isoglutaminyl synthase (glutamine-hydrolyzing) (EC 6.3.5.13); glutaminase (EC 3.5.1.2). Genes: gatD (D1831_05715, A0A3R8J7V9)
  beta-D-GlcNAc-(1->4)-Mur2Ac(oyl-L-Ala-gamma-D-Glu-L-Lys-D-Ala-D-Ala)-di-trans,octa-cis-undecaprenyl diphosphate + L-glutamine + ATP + H2O = beta-D-GlcNAc-(1->4)-Mur2Ac(oyl-L-Ala-D-isoglutaminyl-L-Lys-D-Ala-D-Ala)-di-trans,octa-cis-undecaprenyl diphosphate + L-glutamate + ADP + phosphate + H(+) [RHEA:57928]
  L-glutamine + H2O = L-glutamate + NH4(+) [RHEA:15889]
Member: lipid II isoglutaminyl synthase (glutamine-hydrolyzing) (EC 6.3.5.13). Genes: murT (D1831_05710, A0A426D882)
  beta-D-GlcNAc-(1->4)-Mur2Ac(oyl-L-Ala-gamma-D-Glu-L-Lys-D-Ala-D-Ala)-di-trans,octa-cis-undecaprenyl diphosphate + L-glutamine + ATP + H2O = beta-D-GlcNAc-(1->4)-Mur2Ac(oyl-L-Ala-D-isoglutaminyl-L-Lys-D-Ala-D-Ala)-di-trans,octa-cis-undecaprenyl diphosphate + L-glutamate + ADP + phosphate + H(+) [RHEA:57928]
  beta-D-GlcNAc-(1->4)-Mur2Ac(oyl-L-Ala-gamma-D-Glu-L-Lys-D-Ala-D-Ala)-di-trans,octa-cis-undecaprenyl diphosphate + ATP = beta-D-GlcNAc-(1->4)-Mur2Ac(oyl-L-Ala-gamma-D-O-P-Glu-L-Lys-D-Ala-D-Ala)-di-trans,octa-cis-undecaprenyl diphosphate + ADP [RHEA:59488]
  beta-D-GlcNAc-(1->4)-Mur2Ac(oyl-L-Ala-gamma-D-O-P-Glu-L-Lys-D-Ala-D-Ala)-di-trans,octa-cis-undecaprenyl diphosphate + NH4(+) = beta-D-GlcNAc-(1->4)-Mur2Ac(oyl-L-Ala-D-isoglutaminyl-L-Lys-D-Ala-D-Ala)-di-trans,octa-cis-undecaprenyl diphosphate + phosphate + H(+) [RHEA:57932]
Other members. Genes: D1831_07800 (A0A3R8J7J4), D1831_05415 (A0A3R8J8M5), D1831_11595 (A0A426D4R9), D1831_10090 (A0A426D5L8)
